A KEGG organism pathway
Organism: Achromobacter seleniivolatilans (Prokaryotes > Bacteria > Betaproteobacteria > Achromobacter)
Projected from a reference pathway through KEGG orthologs, so not all of it need apply to this organism.

[Genes]
- RAS12_18295: RNA pyrophosphohydrolase [K08311; EC 3.6.1.-]
- RAS12_15385: Rne/Rng family ribonuclease [K08300; EC 3.1.26.12]
- eno (RAS12_04730): phosphopyruvate hydratase [K01689; EC 4.2.1.11]
- eno (RAS12_15065): phosphopyruvate hydratase [K01689; EC 4.2.1.11]
- pnp (RAS12_16320): polyribonucleotide nucleotidyltransferase [K00962; EC 2.7.7.8]
- RAS12_17025: DEAD/DEAH box helicase [K11927; EC 5.6.2.7]
- RAS12_21025: DEAD/DEAH box helicase [K11927; EC 5.6.2.7]
- rnr (RAS12_13120): ribonuclease R [K12573; EC 3.1.13.1]
- recQ (RAS12_17165): DNA helicase RecQ [K03654; EC 5.6.2.4]
- rho (RAS12_12550): transcription termination factor Rho [K03628]
- dnaK (RAS12_16680): molecular chaperone DnaK [K04043]
- groL (RAS12_26810): chaperonin GroEL [K04077; EC 5.6.1.7]
- hfq (RAS12_12305): RNA chaperone Hfq [K03666]
- ppk1 (RAS12_29485): polyphosphate kinase 1 [K00937; EC 2.7.4.1]
- ppk2 (RAS12_02095): polyphosphate kinase 2 [K22468; EC 2.7.4.34]
- ppk2 (RAS12_08545): polyphosphate kinase 2 [K22468; EC 2.7.4.34]
- pcnB (RAS12_17540): polynucleotide adenylyltransferase PcnB [K00970; EC 2.7.7.19]

Name of this pathway: RNA degradation - Achromobacter seleniivolatilans
KEGG pathway asel03018
Class: Genetic Information Processing > Folding, sorting and degradation

The correct processing, quality control and turnover of cellular RNA molecules are critical to many aspects in the expression of genetic information. In eukaryotes, two major pathways of mRNA decay exist and both pathways are initiated by poly(A) shortening of the mRNA. In the 5' to 3' pathway, this is followed by decapping which then permits the 5' to 3' exonucleolytic degradation of transcripts. In the 3' to 5' pathway, the exosome, a large multisubunit complex, plays a key role. The exosome exists in archaeal cells, too. In bacteria, endoribonuclease E, a key enzyme involved in RNA decay and processing, organizes a protein complex called degradosome. RNase E or R interacts with the phosphate-dependent exoribonuclease polynucleotide phosphorylase, DEAD-box helicases, and additional factors in the RNA-degrading complex.
